5-phospho-alpha-D-ribose 1-diphosphate biosynthesis in Desulfomicrobium baculatum DSM 4028

Class: Metabolic intermediate biosynthesis. Proteins placed by automatic annotation (unreviewed entries).

Sub-pathway: 5-phospho-alpha-D-ribose 1-diphosphate from D-ribose 5-phosphate (route I)
Step 1 of 1: ribose-phosphate diphosphokinase (EC 2.7.6.1). Genes: prs (Dbac_0673, C7LN26)
  D-ribose 5-phosphate + ATP = 5-phospho-alpha-D-ribose 1-diphosphate + AMP + H(+) [RHEA:15609]

Not placed at a step:
Member: phosphopentomutase (EC 5.4.2.7). Genes: deoB (Dbac_0641, C7LX91)
  2-deoxy-alpha-D-ribose 1-phosphate = 2-deoxy-D-ribose 5-phosphate [RHEA:27658]
  alpha-D-ribose 1-phosphate = D-ribose 5-phosphate [RHEA:18793]
